Coenzyme metabolism > FMN/FAD biosynthesis > FMN hydrolase
Zostera marina, MapMan bin assignment (PLAZA 5.0)

Identifier: 7.10.10
Parent bin: Coenzyme metabolism > FMN/FAD biosynthesis

Genes assigned to this bin (1):
- Zosma04g17550
